Riboflavin biosynthesis in Luteimonas granuli

Class: Cofactor biosynthesis. Proteins placed by automatic annotation (unreviewed entries).

Sub-pathway: 2-hydroxy-3-oxobutyl phosphate from D-ribulose 5-phosphate
Step 1 of 1: 3,4-dihydroxy-2-butanone-4-phosphate synthase (EC 4.1.99.12). Genes: ribB (FPZ22_09715, A0A518N5H3)
  D-ribulose 5-phosphate = (2S)-2-hydroxy-3-oxobutyl phosphate + formate + H(+) [RHEA:18457]

Sub-pathway: 5-amino-6-(D-ribitylamino)uracil from GTP
Step 2 of 4: diaminohydroxyphosphoribosylaminopyrimidine deaminase (EC 3.5.4.26); 5-amino-6-(5-phosphoribosylamino)uracil reductase (EC 1.1.1.193). Genes: ribD (FPZ22_09705, A0A518N5C8)
  2,5-diamino-6-hydroxy-4-(5-phosphoribosylamino)-pyrimidine + H2O + H(+) = 5-amino-6-(5-phospho-D-ribosylamino)uracil + NH4(+) [RHEA:21868]
  5-amino-6-(5-phospho-D-ribitylamino)uracil + NADP(+) = 5-amino-6-(5-phospho-D-ribosylamino)uracil + NADPH + H(+) [RHEA:17845]

Sub-pathway: riboflavin from 2-hydroxy-3-oxobutyl phosphate and 5-amino-6-(D-ribitylamino)uracil
Step 1 of 2: 6,7-dimethyl-8-ribityllumazine synthase (EC 2.5.1.78). Genes: ribH (FPZ22_09720, A0A518N5F5)
  (2S)-2-hydroxy-3-oxobutyl phosphate + 5-amino-6-(D-ribitylamino)uracil = 6,7-dimethyl-8-(1-D-ribityl)lumazine + phosphate + 2 H2O + H(+) [RHEA:26152]
